Protein lipoylation via endogenous pathway in Leptospira terpstrae serovar Hualin str. LT 11-33 = ATCC 700639

Class: Protein modification. Proteins placed by automatic annotation (unreviewed entries).

Sub-pathway: protein N(6)-(lipoyl)lysine from octanoyl-[acyl-carrier-protein]
Step 1 of 2: lipoyl(octanoyl) transferase (EC 2.3.1.181). Genes: lipB (LEP1GSC203_1021, N1VP81)
  octanoyl-[ACP] + L-lysyl-[protein] = N(6)-octanoyl-L-lysyl-[protein] + holo-[ACP] + H(+) [RHEA:17665]
Step 2 of 2: lipoyl synthase (EC 2.8.1.8). Genes: lipA (LEP1GSC203_1830, N1VPG7)
  [[Fe-S] cluster scaffold protein carrying a second [4Fe-4S](2+) cluster] + N(6)-octanoyl-L-lysyl-[protein] + 2 oxidized [2Fe-2S]-[ferredoxin] + 2 S-adenosyl-L-methionine + 4 H(+) = [[Fe-S] cluster scaffold protein] + N(6)-[(R)-dihydrolipoyl]-L-lysyl-[protein] + 4 Fe(3+) + 2 hydrogen sulfide + 2 5'-deoxyadenosine + 2 L-methionine + 2 reduced [2Fe-2S]-[ferredoxin] [RHEA:16585]
